Tricarboxylic acid cycle in Aeromonas cavernicola

Class: Carbohydrate metabolism. Proteins placed by automatic annotation (unreviewed entries).

Sub-pathway: isocitrate from oxaloacetate
Step 1 of 2: citrate synthase (unknown stereospecificity) (EC 2.3.3.16); citrate (Si)-synthase (EC 2.3.3.1). Genes: gltA (CUC53_01590, A0A2H9U904)
  oxaloacetate + acetyl-CoA + H2O = citrate + CoA + H(+) [RHEA:16845]
Step 1 of 2: citrate synthase (unknown stereospecificity) (EC 2.3.3.16); citrate (Si)-synthase (EC 2.3.3.1); 2-methylcitrate synthase (EC 2.3.3.5). Genes: CUC53_10465 (A0A2H9U479)
  oxaloacetate + acetyl-CoA + H2O = citrate + CoA + H(+) [RHEA:16845]
  propanoyl-CoA + oxaloacetate + H2O = (2S,3S)-2-methylcitrate + CoA + H(+) [RHEA:23780]
Step 2 of 2: aconitate hydratase (EC 4.2.1.3); 2-methylisocitrate dehydratase (EC 4.2.1.99). Genes: acnB (CUC53_04830, A0A2H9U7A1)
  citrate = D-threo-isocitrate [RHEA:10336]
  (2S,3R)-3-hydroxybutane-1,2,3-tricarboxylate = 2-methyl-cis-aconitate + H2O [RHEA:17941]

Sub-pathway: succinate from succinyl-CoA (ligase route)
Step 1 of 1: succinate--CoA ligase (ADP-forming) (EC 6.2.1.5); succinate--CoA ligase (GDP-forming) (EC 6.2.1.4). Genes: sucC (CUC53_01625, A0A2H9U8Z3), sucD (CUC53_01630, A0A2H9U911)
  succinate + ATP + CoA = succinyl-CoA + ADP + phosphate [RHEA:17661]
  GTP + succinate + CoA = succinyl-CoA + GDP + phosphate [RHEA:22120]

Sub-pathway: fumarate from succinate (eukaryal route)
Step 1 of 1: succinate dehydrogenase (EC 1.3.5.1). Genes: CUC53_01605 (A0A2H9U8Y5)
  a quinone + succinate = fumarate + a quinol [RHEA:40523]

Not placed at a step:
Other members. Genes: sdhD (CUC53_01600, A0A2H9U908)
